IMP biosynthesis via de novo pathway in Actinidia rufa

Class: Purine metabolism. Proteins placed by automatic annotation (unreviewed entries).

Sub-pathway: 5-amino-1-(5-phospho-D-ribosyl)imidazole-4-carboxylate from 5-amino-1-(5-phospho-D-ribosyl)imidazole (carboxylase route)
Step 1 of 1: phosphoribosylaminoimidazole carboxylase (EC 4.1.1.21). Genes: Acr_00g0010890 (A0A7J0D9A7), Acr_24g0007780 (A0A7J0GUY7)
  5-amino-1-(5-phospho-D-ribosyl)imidazole-4-carboxylate + H(+) = 5-amino-1-(5-phospho-beta-D-ribosyl)imidazole + CO2 [RHEA:10792]

Sub-pathway: 5-amino-1-(5-phospho-D-ribosyl)imidazole-4-carboxamide from 5-amino-1-(5-phospho-D-ribosyl)imidazole-4-carboxylate
Step 1 of 2: phosphoribosylaminoimidazolesuccinocarboxamide synthase (EC 6.3.2.6). Genes: Acr_11g0004070 (A0A7J0FBN4)
  5-amino-1-(5-phospho-D-ribosyl)imidazole-4-carboxylate + L-aspartate + ATP = (2S)-2-[5-amino-1-(5-phospho-beta-D-ribosyl)imidazole-4-carboxamido]succinate + ADP + phosphate + 2 H(+) [RHEA:22628]
Step 2 of 2: adenylosuccinate lyase (EC 4.3.2.2). Genes: Acr_02g0003770 (A0A7J0E8Y8)
  N(6)-(1,2-dicarboxyethyl)-AMP = fumarate + AMP [RHEA:16853]
  (2S)-2-[5-amino-1-(5-phospho-beta-D-ribosyl)imidazole-4-carboxamido]succinate = 5-amino-1-(5-phospho-beta-D-ribosyl)imidazole-4-carboxamide + fumarate [RHEA:23920]

Sub-pathway: IMP from 5-formamido-1-(5-phospho-D-ribosyl)imidazole-4-carboxamide
Step 1 of 1: IMP cyclohydrolase (EC 3.5.4.10); phosphoribosylaminoimidazolecarboxamide formyltransferase (EC 2.1.2.3). Genes: Acr_02g0010750 (A0A7J0E8X6)
  IMP + H2O = 5-formamido-1-(5-phospho-D-ribosyl)imidazole-4-carboxamide [RHEA:18445]
  (6R)-10-formyltetrahydrofolate + 5-amino-1-(5-phospho-beta-D-ribosyl)imidazole-4-carboxamide = 5-formamido-1-(5-phospho-D-ribosyl)imidazole-4-carboxamide + (6S)-5,6,7,8-tetrahydrofolate [RHEA:22192]

Sub-pathway: N(1)-(5-phospho-D-ribosyl)glycinamide from 5-phospho-alpha-D-ribose 1-diphosphate
Step 1 of 2: amidophosphoribosyltransferase (EC 2.4.2.14). Genes: Acr_06g0016820 (A0A7J0ETQ7), Acr_07g0000850 (A0A7J0EU12), Acr_09g0010600 (A0A7J0F7F7)
  5-phospho-beta-D-ribosylamine + L-glutamate + diphosphate = 5-phospho-alpha-D-ribose 1-diphosphate + L-glutamine + H2O [RHEA:14905]
Step 2 of 2: phosphoribosylamine--glycine ligase (EC 6.3.4.13). Genes: Acr_06g0005180 (A0A7J0EQ23), Acr_06g0012350 (A0A7J0ES32), Acr_06g0012320 (A0A7J0ESH7)
  5-phospho-beta-D-ribosylamine + glycine + ATP = N(1)-(5-phospho-beta-D-ribosyl)glycinamide + ADP + phosphate + H(+) [RHEA:17453]

Sub-pathway: N(2)-formyl-N(1)-(5-phospho-D-ribosyl)glycinamide from N(1)-(5-phospho-D-ribosyl)glycinamide (10-formyl THF route)
Step 1 of 1: phosphoribosylglycinamide formyltransferase 1 (EC 2.1.2.2). Genes: Acr_15g0019090 (A0A7J0FX79)
  N(1)-(5-phospho-beta-D-ribosyl)glycinamide + (6R)-10-formyltetrahydrofolate = N(2)-formyl-N(1)-(5-phospho-beta-D-ribosyl)glycinamide + (6S)-5,6,7,8-tetrahydrofolate + H(+) [RHEA:15053]

Not placed at a step:
Other members. Genes: Acr_00g0036110 (A0A7J0DGG2), Acr_00g0073610 (A0A7J0DS65), Acr_03g0019380 (A0A7J0EFA3), Acr_06g0005160 (A0A7J0EQW1)
